EMBL GEMs Bacillus acidiproducens DSM 23148: Glutamate metabolism
Organism: Bacillus acidiproducens DSM 23148
3 reactions and 6 genes.
The model file names no subsystems; reactions are grouped by the subsystem or pathway that their identifiers have in BiGG, VMH, KEGG or MetaCyc, so a group may be only a fragment of its pathway.

reaction | equation | compartment | EC | gene rule | PMID
Glutamine synthetase | ATP + L-Glutamate + Ammonium -> ADP + L-Glutamine + H+ + Phosphate | cytosol | 6.3.1.2 | WP_018660288.1 | -
Glutamate synthase (NADPH) | 2-Oxoglutarate + L-Glutamine + H+ + NADPH -> 2 L-Glutamate + NADP+ | cytosol | 1.4.1.13 | (WP_018662775.1 and WP_081622762.1) or (WP_018663857.1 and WP_018663858.1) | -
Glutamate dehydrogenase  NAD | L-Glutamate + H2O + NAD+ -> 2-Oxoglutarate + H+ + NADH + Ammonium | cytosol | 1.4.1.4 | WP_018660456.1 | -

Genes: WP_018660288.1, WP_018660456.1, WP_018662775.1, WP_081622762.1, WP_018663857.1, WP_018663858.1